Pathway: Nicotinate and nicotinamide metabolism - Citrobacter portucalensis
KEGG pathway cpot00760
Organism: Citrobacter portucalensis (Prokaryotes > Bacteria > Enterobacteria > Citrobacter)
The steps and any description are KEGG's general ones. This genome's genes are matched to them by orthology.
Class: Metabolism > Metabolism of cofactors and vitamins

NAD biosynthesis, aspartate => quinolinate => NAD (module M00115, complete in this genome)
1) L-Aspartate => Iminoaspartate. L-Aspartate + Oxygen <=> Iminoaspartate + Hydrogen peroxide (R00481, EC 1.4.3.16). Catalysed by L-aspartate oxidase: nadB (FOB25_17585).
2) Iminoaspartate => Quinolinate. Quinolinate + 2 H2O + Orthophosphate <=> Iminoaspartate + Glycerone phosphate (R04292, EC 2.5.1.72). Catalysed by quinolinate synthase: nadA (FOB25_03915).
3) Quinolinate => Nicotinate D-ribonucleotide. Nicotinate D-ribonucleotide + Diphosphate + CO2 <=> Quinolinate + 5-Phospho-alpha-D-ribose 1-diphosphate (R03348, EC 2.4.2.19). Catalysed by nicotinate-nucleotide pyrophosphorylase (carboxylating): nadC (FOB25_07100).
4) Nicotinate D-ribonucleotide <=> Deamino-NAD+. ATP + Nicotinate D-ribonucleotide <=> Diphosphate + Deamino-NAD+ (R03005, EC 2.7.7.1, 2.7.7.18). Catalysed by nicotinate-nucleotide adenylyltransferase: nadD (FOB25_04505); HTH-type transcriptional regulator, transcriptional repressor of NAD biosynthesis genes: nadR (FOB25_07695).
5) Deamino-NAD+ => NAD+. ATP + Deamino-NAD+ + Ammonia <=> AMP + Diphosphate + NAD+ (R00189, EC 6.3.1.5). Catalysed by NAD+ synthase: nadE (FOB25_01365).

Further reactions
- Succinate semialdehyde => Succinate. Succinate semialdehyde + NAD+ + H2O <=> Succinate + NADH + H+ (R00713, EC 1.2.1.16, 1.2.1.24). Catalysed by succinate-semialdehyde dehydrogenase / glutarate-semialdehyde dehydrogenase: gabD (FOB25_16985); succinate-semialdehyde dehydrogenase: FOB25_00030.
- Succinate semialdehyde => Succinate. Succinate semialdehyde + NADP+ + H2O <=> Succinate + NADPH + H+ (R00714, EC 1.2.1.16, 1.2.1.79). Catalysed by succinate-semialdehyde dehydrogenase / glutarate-semialdehyde dehydrogenase: gabD; succinate-semialdehyde dehydrogenase: FOB25_00030.
- Nicotinate D-ribonucleotide <=> Nicotinate. Nicotinate D-ribonucleotide + Diphosphate + ADP + Orthophosphate <=> Nicotinate + 5-Phospho-alpha-D-ribose 1-diphosphate + ATP + H2O + H+ (R01724, EC 6.3.4.21). Catalysed by nicotinate phosphoribosyltransferase: pncB (FOB25_03090).
- Nicotinate D-ribonucleotide => Nicotinate D-ribonucleoside. Nicotinate D-ribonucleotide + H2O <=> Nicotinate D-ribonucleoside + Orthophosphate (R03346, EC 3.1.3.5). Catalysed by 5'-nucleotidase: nagD (FOB25_04375); 5'/3'-nucleotidase: surE (FOB25_16390); 5'-nucleotidase / UDP-sugar diphosphatase: FOB25_05325.
- Nicotinate D-ribonucleoside <=> Nicotinate. Nicotinate D-ribonucleoside + Orthophosphate <=> Nicotinate + alpha-D-Ribose 1-phosphate + H+ (R02295, EC 2.4.2.1). Catalysed by purine-nucleoside phosphorylase: xapA (FOB25_18415); purine-nucleoside phosphorylase: deoD (FOB25_02860), deoD (FOB25_07720).
- Deamino-NAD+ => Nicotinate D-ribonucleotide. Deamino-NAD+ + H2O <=> AMP + Nicotinate D-ribonucleotide (R03004, EC 3.6.1.22, 3.6.1.9). Catalysed by NAD+ diphosphatase: nudC (FOB25_09955); nucleoside triphosphate diphosphatase: mazG (FOB25_16285).
- Nicotinamide => Nicotinate. Nicotinamide + H2O <=> Nicotinate + Ammonia (R01268, EC 3.5.1.19). Catalysed by nicotinamidase/pyrazinamidase: pncA (FOB25_01510).
- NAD+ => Nicotinamide D-ribonucleotide. NAD+ + H2O <=> AMP + Nicotinamide D-ribonucleotide (R00103, EC 3.6.1.22, 3.6.1.9). Catalysed by NAD+ diphosphatase: nudC; nucleoside triphosphate diphosphatase: mazG.
- Nicotinamide D-ribonucleotide <=> NAD+. ATP + Nicotinamide D-ribonucleotide <=> Diphosphate + NAD+ (R00137, EC 2.7.7.1, 2.7.7.18). Catalysed by nicotinate-nucleotide adenylyltransferase: nadD; HTH-type transcriptional regulator, transcriptional repressor of NAD biosynthesis genes: nadR.
- NAD+ => NADP+. ATP + NAD+ <=> ADP + NADP+ (R00104, EC 2.7.1.23). Catalysed by NAD+ kinase: nadK (FOB25_17375).
- NAD+ <=> NADP+. NADPH + NAD+ <=> NADP+ + NADH (R00112, EC 1.6.1.1). Catalysed by NAD(P) transhydrogenase: FOB25_10145.
- NAD+ => Nicotinamide. NAD+ + Histone N6-acetyl-L-lysine + H2O <=> Nicotinamide + Histone-L-lysine + O-Acetyl-ADP-ribose + H+ (R10633, EC 2.3.1.286). Catalysed by NAD-dependent protein deacetylase/lipoamidase: cobB (FOB25_01855).
- NAD+ => Nicotinamide. NAD+ + Protein N6-acetyl-L-lysine + H2O <=> Nicotinamide + Protein lysine + O-Acetyl-ADP-ribose + H+ (R10634, EC 2.3.1.286). Catalysed by NAD-dependent protein deacetylase/lipoamidase: cobB.
- NAD+ <=> NADP+. NADPH + NAD+ + H+ <=> NADP+ + NADH + H+ (R13176, EC 7.1.1.1). Catalysed by proton-translocating NAD(P)+ transhydrogenase subunit alpha: pntA (FOB25_00305); proton-translocating NAD(P)+ transhydrogenase subunit beta: pntB (FOB25_00300).
- Nicotinamide D-ribonucleotide <=> Nicotinamide. Nicotinamide D-ribonucleotide + Diphosphate <=> Nicotinamide + 5-Phospho-alpha-D-ribose 1-diphosphate (R01271, EC 2.4.2.12). Catalysed by nicotinamide phosphoribosyltransferase: FOB25_13225.
- Nicotinamide D-ribonucleotide => Nicotinate D-ribonucleotide. Nicotinamide D-ribonucleotide + H2O <=> Nicotinate D-ribonucleotide + Ammonia (R02322, EC 3.5.1.42). Catalysed by nicotinamide-nucleotide amidase: pncC (FOB25_16780).
- Nicotinamide D-ribonucleotide => Nicotinamide-beta-riboside. Nicotinamide D-ribonucleotide + H2O <=> Nicotinamide-beta-riboside + Orthophosphate (R02323, EC 3.1.3.5). Catalysed by 5'-nucleotidase: nagD; 5'/3'-nucleotidase: surE; 5'-nucleotidase / UDP-sugar diphosphatase: FOB25_05325.
- Nicotinamide-beta-riboside <=> Nicotinamide. Nicotinamide-beta-riboside + Orthophosphate <=> Nicotinamide + alpha-D-Ribose 1-phosphate (R02294, EC 2.4.2.1). Catalysed by purine-nucleoside phosphorylase: xapA; purine-nucleoside phosphorylase: deoD.
- Nicotinamide-beta-riboside => Nicotinamide D-ribonucleotide. ATP + Nicotinamide-beta-riboside <=> ADP + Nicotinamide D-ribonucleotide (R02324, EC 2.7.1.22). Catalysed by HTH-type transcriptional regulator, transcriptional repressor of NAD biosynthesis genes: nadR.

Modules complete in this genome
- NAD biosynthesis, aspartate => quinolinate => NAD (M00115)
